Organism: Mus musculus (translated from human by orthology)
Evidence: text mining, prediction, high-throughput screens or automatic expansion of pathway diagrams; not curated as such by hand

Text-mined or predicted regulation:
- Transcription factors without a cited paper, each regulates transcription of [this gene product]: Cebpa, Ctcf, E2f4, Egr1, Esr1, Ets1, Fos, Gata2, Gata3, Hnf4a, Prdm14, Stat1, Tfap2c, Tp53 [PAZAR, DoRothEA confidence D]; Foxa1 [HOCOMOCO, PAZAR, DoRothEA confidence C]; Hbp1, Mybl2, Sox9 [ReMap, DoRothEA confidence D]

Target: Ibtk
Identifier: Q6ZPR6
Protein name: Inhibitor of Bruton tyrosine kinase